L-histidine degradation into L-glutamate in Paenibacillus anaericanus

Class: Amino-acid degradation. Proteins placed by automatic annotation (unreviewed entries).

Sub-pathway: N-formimidoyl-L-glutamate from L-histidine
Step 2 of 3: urocanate hydratase (EC 4.2.1.49). Genes: EJP82_06945 (A0A433YCI0)
  4-imidazolone-5-propanoate = trans-urocanate + H2O [RHEA:13101]
